Glycine biosynthesis in Botrimarina colliarenosi

Class: Amino-acid biosynthesis. Proteins placed by automatic annotation (unreviewed entries).

Sub-pathway: glycine from L-serine
Step 1 of 1: glycine hydroxymethyltransferase (EC 2.1.2.1). Genes: glyA (Pla108_26410, A0A5C6ABT6)
  (6R)-5,10-methylene-5,6,7,8-tetrahydrofolate + glycine + H2O = (6S)-5,6,7,8-tetrahydrofolate + L-serine [RHEA:15481]
